# Multi-process regulation > circadian clock system > evening element regulation > Evening Complex (EC) > component ELF3

Organism: Marchantia polymorpha
Source: MapMan bin assignment (PLAZA 5.0)

Genes assigned to this bin (1):
- Mapoly0014s0139

Identifier: 27.1.6.3.2
Parent bin: Multi-process regulation > circadian clock system > evening element regulation > Evening Complex (EC)
